Organism: Aliiroseovarius sediminilitoris. Proteins placed by automatic annotation (unreviewed entries).

Sub-pathway: cob(II)yrinate a,c-diamide from precorrin-2 (aerobic route)
Step 9 of 10: hydrogenobyrinic acid a,c-diamide synthase (glutamine-hydrolyzing) (EC 6.3.5.9). Genes: cobB (SAMN05444851_1647, A0A1I0PJ92)
  hydrogenobyrinate + 2 L-glutamine + 2 ATP + 2 H2O = hydrogenobyrinate a,c-diamide + 2 L-glutamate + 2 ADP + 2 phosphate + 2 H(+) [RHEA:12544]

Sub-pathway: cob(II)yrinate a,c-diamide from sirohydrochlorin (anaerobic route)
Step 6 of 10: cobalt-precorrin-5B (C(1))-methyltransferase (EC 2.1.1.195). Genes: cbiD (SAMN05444851_1649, A0A1I0PJC7)
  Co-precorrin-5B + S-adenosyl-L-methionine = Co-precorrin-6A + S-adenosyl-L-homocysteine [RHEA:26285]

Sub-pathway: adenosylcobalamin from cob(II)yrinate a,c-diamide
Step 2 of 7: corrinoid adenosyltransferase (EC 2.5.1.17). Genes: SAMN05444851_0072 (A0A1I0MK78), SAMN05444851_0550 (A0A1I0N4D5)
  2 cob(II)alamin + reduced [electron-transfer flavoprotein] + 2 ATP = 2 adenosylcob(III)alamin + 2 triphosphate + oxidized [electron-transfer flavoprotein] + 3 H(+) [RHEA:28671]
  2 cob(II)yrinate a,c diamide + reduced [electron-transfer flavoprotein] + 2 ATP = 2 adenosylcob(III)yrinate a,c-diamide + 2 triphosphate + oxidized [electron-transfer flavoprotein] + 3 H(+) [RHEA:11528]
Step 5 of 7: adenosylcobinamide-phosphate guanylyltransferase (EC 2.7.7.62); adenosylcobinamide kinase (EC 2.7.1.156). Genes: SAMN05444851_2797 (A0A1I0QRW6)
  adenosylcob(III)inamide phosphate + GTP + H(+) = adenosylcob(III)inamide-GDP + diphosphate [RHEA:22712]
  adenosylcob(III)inamide + GTP = adenosylcob(III)inamide phosphate + GDP + H(+) [RHEA:15765]
  adenosylcob(III)inamide + ATP = adenosylcob(III)inamide phosphate + ADP + H(+) [RHEA:15769]
Step 7 of 7: adenosylcobinamide-GDP ribazoletransferase (EC 2.7.8.26). Genes: cobS (SAMN05444851_1665, A0A1I0PID9)
  alpha-ribazole 5'-phosphate + adenosylcob(III)inamide-GDP = adenosylcob(III)alamin 5'-phosphate + GMP + H(+) [RHEA:23560]
  alpha-ribazole + adenosylcob(III)inamide-GDP = adenosylcob(III)alamin + GMP + H(+) [RHEA:16049]

Not placed at a step:
Other members. Genes: cobD (SAMN05444851_0083, A0A1I0MJ60), SAMN05444851_0505 (A0A1I0N1Y9), SAMN05444851_0509 (A0A1I0N229), SAMN05444851_0506 (A0A1I0N231), SAMN05444851_0507 (A0A1I0N2Q5), SAMN05444851_0508 (A0A1I0N2S4), cobQ (SAMN05444851_1168, A0A1I0NX83), SAMN05444851_1650 (A0A1I0PI34)

Pathway: adenosylcobalamin biosynthesis (cofactor biosynthesis) in Aliiroseovarius sediminilitoris.
